Organism: Mus musculus
EC: 5.4.2.3

## Reactions catalysed
N-Acetyl-D-Glucosamine 6-Phosphate <=> N-Acetyl-glucosamine 1-phosphate

## Function
Catalyzes the conversion of GlcNAc-6-P into GlcNAc-1-P during the synthesis of uridine diphosphate/UDP-GlcNAc, a sugar nucleotide critical to multiple glycosylation pathways including protein N- and O-glycosylation.

Enzyme or complex: Phosphoacetylglucosamine mutase (Pgm3, UniProt Q9CYR6)